Hydrogen sulfide biosynthesis in Umezawaea tangerina

Class: Sulfur metabolism. Proteins placed by automatic annotation (unreviewed entries).

Sub-pathway: sulfite from sulfate
Step 1 of 3: sulfate adenylyltransferase (EC 2.7.7.4); adenylyl-sulfate kinase (EC 2.7.1.25). Genes: cysC (CLV43_102395, A0A2T0TGM8)
  sulfate + ATP + H(+) = adenosine 5'-phosphosulfate + diphosphate [RHEA:18133]
  adenosine 5'-phosphosulfate + ATP = 3'-phosphoadenylyl sulfate + ADP + H(+) [RHEA:24152]
